Pentose and glucuronate interconversions - Nocardioides euryhalodurans
KEGG pathway noy00040
Organism: Nocardioides euryhalodurans (Prokaryotes > Bacteria > Actinomycetota > Nocardioides)
Derived from the reference map by orthology, which does not show that the pathway is active here.
Class: Metabolism > Carbohydrate metabolism

Reactions
* UDP-glucose <=> UDP-glucuronate. UDP-glucose + H2O + 2 NAD+ <=> UDP-glucuronate + 2 NADH + 2 H+ (R00286, EC 1.1.1.22). Catalysed by UDPglucose 6-dehydrogenase: EXE57_14665.
* Xylitol <=> D-Xylulose. Xylitol + NAD+ <=> D-Xylulose + NADH + H+ (R01896, EC 1.1.1.14). Catalysed by L-iditol 2-dehydrogenase: EXE57_19000.
* D-Xylulose <=> D-Xylulose 5-phosphate. ATP + D-Xylulose <=> ADP + D-Xylulose 5-phosphate (R01639, EC 2.7.1.17). Catalysed by xylulokinase: xylB (EXE57_16340).
* D-Glucose 1-phosphate => UDP-glucose. UTP + D-Glucose 1-phosphate <=> Diphosphate + UDP-glucose (R00289, EC 2.7.7.9). Catalysed by UTP--glucose-1-phosphate uridylyltransferase: EXE57_08615.
* 2-Dehydro-3-deoxy-D-xylonate => 2,5-Dioxopentanoate. 2-Dehydro-3-deoxy-D-xylonate <=> 2,5-Dioxopentanoate + H2O (R09186, EC 4.2.1.141). Catalysed by 2-dehydro-3-deoxy-D-arabinonate dehydratase: EXE57_11600.
* 2,5-Dioxopentanoate => 2-Oxoglutarate. 2,5-Dioxopentanoate + NADP+ + H2O <=> 2-Oxoglutarate + NADPH + H+ (R00264, EC 1.2.1.26). Catalysed by 2,5-dioxopentanoate dehydrogenase: EXE57_13790.
* D-Xylose <=> D-Xylulose (R01432, EC 5.3.1.5). Catalysed by xylose isomerase: EXE57_16370.
* D-Ribulose 5-phosphate <=> D-Xylulose 5-phosphate (R01529, EC 5.1.3.1). Catalysed by ribulose-phosphate 3-epimerase: rpe (EXE57_02870).
